Gut microbiome atlas model msp_0192: genome-scale metabolic model of unclassified Oscillospiraceae (metagenomic species pangenome msp_0192)
An automatically built model of a metagenomic species pangenome from the Human Gut Microbiome Atlas. It has no gene rules.

The model has 1607 reactions, 1593 metabolites and 0 genes. Metabolites by compartment: cytosol 1446, boundary 146, extracellularC 1.
The model file names no subsystems; reactions are grouped by the subsystem or pathway that their identifiers have in BiGG, VMH, KEGG or MetaCyc, so a group may be only a fragment of its pathway.

Subsystems (reactions, genes):
- Reactions with no subsystem: 469, 0
- Transport: 157, 0
- Exchange and demand reactions: 136, 0
- Purine metabolism: 57, 0
- Pyrimidine metabolism: 52, 0
- Fatty acid biosynthesis: 28, 0
- Valine, leucine and isoleucine degradation: 25, 0
- Cysteine and methionine metabolism: 23, 0
- Glycine, serine and threonine metabolism: 22, 0
- Arginine and proline metabolism: 19, 0
- Glycolysis / Gluconeogenesis: 18, 0
- Nicotinate and nicotinamide metabolism: 18, 0
- Aminoacyl-tRNA biosynthesis: 18, 0
- Alanine, aspartate and glutamate metabolism: 17, 0
- One carbon pool by folate: 17, 0
- Porphyrin and chlorophyll metabolism: 16, 0
- Terpenoid backbone biosynthesis: 16, 0
- Glycerolipid metabolism: 15, 0
- Pentose phosphate pathway: 15, 0
- Starch and sucrose metabolism: 13, 0
- Pentose and glucuronate interconversions: 13, 0
- Lysine biosynthesis: 13, 0
- Galactose metabolism: 13, 0
- Ubiquinone and other terpenoid-quinone biosynthesis: 13, 0
- Glycerophospholipid metabolism: 13, 0
- Pantothenate and CoA biosynthesis: 12, 0
- Pyruvate metabolism: 12, 0
- Phenylalanine, tyrosine and tryptophan biosynthesis: 12, 0
- Primary bile acid biosynthesis: 12, 0
- Amino sugar and nucleotide sugar metabolism: 11, 0
- Drug metabolism - other enzymes: 11, 0
- Citrate cycle (TCA cycle): 10, 0
- Thiamine metabolism: 10, 0
- Tryptophan metabolism: 10, 0
- Steroid hormone biosynthesis: 10, 0
- Phenylalanine metabolism: 9, 0
- Methane metabolism: 9, 0
- Propanoate metabolism: 9, 0
- Butanoate metabolism: 9, 0
- Valine, leucine and isoleucine biosynthesis: 9, 0
- Glyoxylate and dicarboxylate metabolism: 8, 0
- Fructose and mannose metabolism: 8, 0
- Fatty acid elongation: 8, 0
- Peptidoglycan biosynthesis: 8, 0
- Lysine degradation: 7, 0
- Cyanoamino acid metabolism: 7, 0
- Riboflavin metabolism: 6, 0
- Vitamin B6 metabolism: 6, 0
- Fatty Acid Degradation: 6, 0
- Histidine metabolism: 6, 0
- Ascorbate and aldarate metabolism: 6, 0
- Selenocompound metabolism: 6, 0
- alpha-Linolenic acid metabolism: 6, 0
- Benzoate degradation: 5, 0
- Nitrogen metabolism: 5, 0
- Sulfur metabolism: 5, 0
- Aminobenzoate degradation: 5, 0
- Glutathione metabolism: 4, 0
- Streptomycin biosynthesis: 4, 0
- Sphingolipid metabolism: 4, 0
- L-idonate degradation: 4, 0
- Chloroalkane and chloroalkene degradation: 4, 0
- Limonene and pinene degradation: 4, 0
- D-Glutamine and D-glutamate metabolism: 3, 0
- beta-Alanine metabolism: 3, 0
- Folate biosynthesis: 3, 0
- Carbon fixation in photosynthetic organisms: 3, 0
- Biotin metabolism: 3, 0
- Tyrosine metabolism: 3, 0
- Caprolactam degradation: 3, 0
- Steroid biosynthesis: 3, 0
- Chlorocyclohexane and chlorobenzene degradation: 3, 0
- Styrene degradation: 3, 0
- Polyketide sugar unit biosynthesis: 3, 0
- Lipoic acid metabolism: 3, 0
- Nitrotoluene degradation: 3, 0
- D-Alanine metabolism: 2, 0
- Inositol phosphate metabolism: 2, 0
- Synthesis and degradation of ketone bodies: 2, 0
- C5-Branched dibasic acid metabolism: 2, 0
- Lipopolysaccharide biosynthesis: 2, 0
- Biosynthesis of vancomycin group antibiotics: 2, 0
- glycine betaine biosynthesis IV (from glycine): 2, 0
- Ether lipid metabolism: 2, 0
- Geraniol degradation: 2, 0
- (aminomethyl)phosphonate degradation: 1, 0
- pyruvate fermentation to acetate and lactate I: 1, 0
- Taurine and hypotaurine metabolism: 1, 0
- superoxide radicals degradation: 1, 0
- Carbon fixation pathways in prokaryotes: 1, 0
- sorbitol biosynthesis II: 1, 0
- glycerol degradation V: 1, 0
- choline-O-sulfate degradation: 1, 0
- superpathway of (Kdo)2-lipid A biosynthesis: 1, 0
- 4-hydroxyphenylacetate degradation: 1, 0
- sedoheptulose bisphosphate bypass: 1, 0
- L-lysine biosynthesis I: 1, 0
- superpathway of seleno-compound metabolism: 1, 0
- catechol degradation to beta-ketoadipate: 1, 0
- D-Arginine and D-ornithine metabolism: 1, 0
- lactose degradation II: 1, 0
- Phenylpropanoid biosynthesis: 1, 0
- galactitol degradation: 1, 0
- Xylene degradation: 1, 0
- Toluene degradation: 1, 0
- acetyl-CoA fermentation to butanoate II: 1, 0
- unsaturated, even numbered fatty acid beta-oxidation: 1, 0
- Butirosin and neomycin biosynthesis: 1, 0
- Biosynthesis of ansamycins: 1, 0
- Metabolism of xenobiotics by cytochrome P450: 1, 0
- oxalate degradation II: 1, 0
- long-chain fatty acid activation: 1, 0
- N-Glycan biosynthesis: 1, 0
- S-adenosyl-L-methionine cycle I: 1, 0
- Glycosphingolipid biosynthesis - ganglio series: 1, 0
- Penicillin and cephalosporin biosynthesis: 1, 0
- UREA CYCLE: 1, 0
- vancomycin resistance I: 1, 0
- Biosynthesis of unsaturated fatty acids: 1, 0
- Tropane, piperidine and pyridine alkaloid biosynthesis: 1, 0
- Fluorobenzoate degradation: 1, 0
- superpathway of cytosolic glycolysis (plants), pyruvate dehydrogenase and TCA cycle: 1, 0
- superpathway of fatty acid biosynthesis II (plant): 1, 0
- palmitate biosynthesis I (animals and fungi): 1, 0
- superpathway of phospholipid biosynthesis I (bacteria): 1, 0
- 1,5-anhydrofructose degradation: 1, 0
- Retinol metabolism: 1, 0
- Phosphonate and phosphinate metabolism: 1, 0
- sulfide oxidation III (persulfide dioxygenase): 1, 0
- ketogluconate metabolism: 1, 0
- ATP biosynthesis: 1, 0
- L-leucine degradation I: 1, 0

Biomass reaction Biomass_Bacteria: 54.613 H2O + 59.98 ATP + 0.001787 NAD + 4.5e-05 NADH + 0.000335 NADPH + 0.000112 NADP + 0.000168 CoA + 0.01128 NH3 + 0.000223 FAD + 0.000223 Pyridoxal phosphate + 0.000223 S-Adenosyl-L-methionine + 0.000279 Acetyl-CoA + 0.2557 L-Glutamate + 0.000223 Heme + 0.003008 Mn2+ + 0.5953 Glycine + 0.003008 Zn2+ + 0.4991 L-Alanine + 0.2091 GTP + 0.3334 L-Lysine + 0.2342 L-Aspartate + 0.000223 GSH + 0.00376 Sulfate + 0.2874 L-Arginine + 0.1298 CTP + 0.2557 L-Glutamine + 0.2097 L-Serine + 0.000223 TPP + 0.003008 Cu2+ + 0.1493 L-Methionine + 0.1401 UTP + 0.004512 Ca2+ + 0.05523 L-Tryptophan + 0.18 L-Phenylalanine + 0.134 L-Tyrosine + 3.1e-05 Malonyl-CoA + 9.8e-05 Succinyl-CoA + 0.08899 L-Cysteine + 0.000223 Tetrahydrofolate + 0.004512 Cl- + 0.4378 L-Leucine + 0.02481 dATP + 0.03327 Putrescine + 0.0921 L-Histidine + 0.000223 5-10-Methylenetetrahydrofolate + 0.2148 L-Proline + 0.2342 L-Asparagine + 0.003008 Co2+ + 0.4119 L-Valine + 0.2465 L-Threonine + 0.000223 10-Formyltetrahydrofolate + 0.000223 Chorismate + 0.000223 Riboflavin + 0.02561 dGTP + 0.007519 Mg + 0.006744 Spermidine + 0.2823 L-Isoleucine + 0.000223 5-Methyltetrahydrofolate + 0.02561 dCTP + 0.02481 TTP + 0.000223 Siroheme + 5.5e-05 Bactoprenyl diphosphate + 0.006767 Fe2+ + 0.006767 fe3 + 0.001345 two linked disacharide tripeptide murein units (uncrosslinked, middle of chain) + 0.000605 two disacharide linked murein units, tripeptide crosslinked tetrapeptide (A2pm->D-ala) (middle of chain) + 0.005381 two linked disacharide tetrapeptide murein units (uncrosslinked, middle of chain) + 0.005448 two disacharide linked murein units, tetrapeptide corsslinked tetrapeptide (A2pm->D-ala) (middle of chain) + 0.000673 three disacharide linked murein units (tetrapeptide crosslinked tetrapeptide (A2pm->D-ala) & tetrapeptide corsslinked tetrapeptide (A2pm->D-ala)) (middle of chain) => 59.81 ADP + 58.8062 Phosphate + 0.7498 PPi + 59.81 H+ + Biomass